Endometrial cancer - Rhinopithecus roxellana (golden snub-nosed monkey)
KEGG pathway rro05213
Organism: Rhinopithecus roxellana (golden snub-nosed monkey) (Eukaryotes > Animals > Mammals > Primates)
Genes are placed on KEGG's reference pathway by orthology. The organism may not use every step.
Class: Human Diseases > Cancer: specific types

Endometrial cancer (EC) is the most common gynaecological malignancy and the fourth most common malignancy in women in the developed world after breast, colorectal and lung cancer. Two types of endometrial carcinoma are distinguished with respect to biology and clinical course. Type-I carcinoma is related to hyperestrogenism by association with endometrial hyperplasia, frequent expression of estrogen and progesterone receptors and younger age, whereas type-II carcinoma is unrelated to estrogen, associated with atrophic endometrium, frequent lack of estrogen and progesterone receptors and older age. The morphologic differences in these cancers are mirrored in their molecular genetic profile with type I showing defects in DNA-mismatch repair and mutations in PTEN, K-ras, and beta-catenin, and type II showing aneuploidy, p53 mutations, and her2/neu amplification.

[Interactions and regulation (reference wiring, genes placed by orthology)]
- PTEN has lost its interaction with Phosphatidylinositol-3,4,5-trisphosphate.
- EGF activates EGFR.
- EGFR activates PIK3CD group (PIK3CD, PIK3CB, PIK3CA, PIK3R3, PIK3R1, PIK3R2) and GRB2.
- GRB2 activates SOS1/SOS2.
- SOS1/SOS2 activates HRAS/KRAS/NRAS.
- HRAS/KRAS/NRAS activates BRAF/RAF1/ARAF.
- BRAF/RAF1/ARAF activates MAP2K1/MAP2K2 by phosphorylation.
- MAP2K1/MAP2K2 activates MAPK1/MAPK3 by phosphorylation.
- MAPK1/MAPK3 activates ELK1 by phosphorylation.
- PIK3CD group is linked to PDPK1/104661825 [PDPK1] and ILK via Phosphatidylinositol-3,4,5-trisphosphate.
- ILK activates AKT1 group (AKT1, AKT2, AKT3, 115893905 [AKT]) by phosphorylation.
- AKT1 group inhibits CASP9, BAD and FOXO3 by phosphorylation.
- PDPK1/104661825 [PDPK1] activates AKT1 group by phosphorylation.
- KRAS activates BRAF/RAF1/ARAF.
- The complex of AXIN1/AXIN2 + GSK3B + APC/APC2 has lost its interaction with CTNNB1.
- CTNNB1 activates TCF7 group (TCF7, TCF7L1, TCF7L2, LEF1).
- TCF7 group induces expression of MYC and CCND1.
- TP53 has lost its interaction with CDKN1A, GADD45B/GADD45A/GADD45G, BAX, BAK1, DDB2 and POLK.

[Genes]
- EGF (104682421): pro-epidermal growth factor isoform X1 [K04357]
- EGFR (104675886): LOW QUALITY PROTEIN: epidermal growth factor receptor [K04361; EC 2.7.10.1]
- PIK3CD (104663050): phosphatidylinositol 4,5-bisphosphate 3-kinase catalytic subunit delta isoform isoform X1 [K00922; EC 2.7.1.153]
- PIK3CB (104665061): phosphatidylinositol 4,5-bisphosphate 3-kinase catalytic subunit beta isoform isoform X1 [K00922; EC 2.7.1.153]
- PIK3CA (104670605): phosphatidylinositol 4,5-bisphosphate 3-kinase catalytic subunit alpha isoform [K00922; EC 2.7.1.153]
- PIK3R3 (104662124): phosphatidylinositol 3-kinase regulatory subunit gamma [K02649]
- PIK3R1 (104675620): phosphatidylinositol 3-kinase regulatory subunit alpha isoform X1 [K02649]
- PIK3R2 (104680672): phosphatidylinositol 3-kinase regulatory subunit beta [K02649]
- PTEN (104675158): phosphatidylinositol 3,4,5-trisphosphate 3-phosphatase and dual-specificity protein phosphatase PTEN isoform X1 [K01110; EC 3.1.3.16, 3.1.3.48, 3.1.3.67]
- 104661825: LOW QUALITY PROTEIN: 3-phosphoinositide-dependent protein kinase 1 [K06276; EC 2.7.11.1]
- PDPK1 (104682713): 3-phosphoinositide-dependent protein kinase 1 [K06276; EC 2.7.11.1]
- ILK (104678304): integrin-linked protein kinase isoform X1 [K06272; EC 2.7.11.1]
- AKT1 (104673041): RAC-alpha serine/threonine-protein kinase [K04456; EC 2.7.11.1]
- AKT2 (104676121): RAC-beta serine/threonine-protein kinase isoform X1 [K04456; EC 2.7.11.1]
- AKT3 (104654186): RAC-gamma serine/threonine-protein kinase isoform X1 [K04456; EC 2.7.11.1]
- 115893905: RAC-gamma serine/threonine-protein kinase isoform X1 [K04456; EC 2.7.11.1]
- CASP9 (104677696): caspase-9 isoform X1 [K04399; EC 3.4.22.62]
- BAD (104673141): bcl2-associated agonist of cell death [K02158]
- FOXO3 (104677475): forkhead box protein O3 [K09408]
- GRB2 (104681311): growth factor receptor-bound protein 2 [K04364]
- SOS1 (104663024): son of sevenless homolog 1 isoform X1 [K03099]
- SOS2 (104682751): son of sevenless homolog 2 isoform X1 [K03099]
- HRAS (104654600): GTPase HRas isoform X1 [K02833]
- KRAS (104670041): GTPase KRas isoform X1 [K07827]
- NRAS (104669078): GTPase NRas [K07828]
- ARAF (104664593): serine/threonine-protein kinase A-Raf [K08845; EC 2.7.11.1]
- BRAF (104659700): serine/threonine-protein kinase B-raf isoform X2 [K04365; EC 2.7.11.1]
- RAF1 (104673299): RAF proto-oncogene serine/threonine-protein kinase isoform X2 [K04366; EC 2.7.11.1]
- MAP2K1 (104662575): dual specificity mitogen-activated protein kinase kinase 1 [K04368; EC 2.7.12.2]
- MAP2K2 (104665487): dual specificity mitogen-activated protein kinase kinase 2 [K04369; EC 2.7.12.2]
- MAPK1 (104676897): mitogen-activated protein kinase 1 [K04371; EC 2.7.11.24]
- MAPK3 (104681150): LOW QUALITY PROTEIN: mitogen-activated protein kinase 3 [K04371; EC 2.7.11.24]
- ELK1 (104664595): ETS domain-containing protein Elk-1 [K04375]
- MLH1 (104672762): LOW QUALITY PROTEIN: DNA mismatch repair protein Mlh1 [K08734]
- CDH1 (104655589): LOW QUALITY PROTEIN: cadherin-1 [K05689]
- CTNNB1 (104670934): catenin beta-1 [K02105]
- CTNNA1 (104681732): catenin alpha-1 [K05691]
- CTNNA2 (104665148): catenin alpha-2 isoform X1 [K05691]
- CTNNA3 (104659618): catenin alpha-3 [K05691]
- AXIN1 (104676962): axin-1 isoform X1 [K02157]
- AXIN2 (104675432): LOW QUALITY PROTEIN: axin-2 [K04385]
- APC (104669245): adenomatous polyposis coli protein isoform X1 [K02085]
- APC2 (104671452): adenomatous polyposis coli protein 2 isoform X1 [K02085]
- GSK3B (104680990): glycogen synthase kinase-3 beta isoform X1 [K03083; EC 2.7.11.26]
- TCF7 (104659811): transcription factor 7 isoform X9 [K02620]
- TCF7L1 (104659731): transcription factor 7-like 1 isoform X2 [K04490]
- TCF7L2 (104664436): transcription factor 7-like 2 isoform X1 [K04491]
- LEF1 (104670045): lymphoid enhancer-binding factor 1 isoform X1 [K04492]
- MYC (104674798): myc proto-oncogene protein [K04377]
- CCND1 (104677168): G1/S-specific cyclin-D1 [K04503]
- TP53 (104661662): cellular tumor antigen p53 [K04451]
- CDKN1A (104682880): cyclin-dependent kinase inhibitor 1 [K06625]
- GADD45B (104671382): growth arrest and DNA damage-inducible protein GADD45 beta [K04402]
- GADD45A (104657306): growth arrest and DNA damage-inducible protein GADD45 alpha [K04402]
- GADD45G (104656307): growth arrest and DNA damage-inducible protein GADD45 gamma [K04402]
- BAX (104666540): apoptosis regulator BAX isoform X1 [K02159]
- BAK1 (104658958): bcl-2 homologous antagonist/killer [K14021]
- DDB2 (104668405): DNA damage-binding protein 2 [K10140]
- POLK (104653753): DNA polymerase kappa isoform X1 [K03511; EC 2.7.7.7]
- ERBB2 (104674848): receptor tyrosine-protein kinase erbB-2 [K05083; EC 2.7.10.1]

[Compounds on the reference map, across all species]
Phosphatidylinositol-3,4,5-trisphosphate

[Related pathways]
- MAPK signaling pathway; ErbB signaling pathway; Cytokine-cytokine receptor interaction; Cell cycle; p53 signaling pathway; PI3K-Akt signaling pathway; Wnt signaling pathway; Adherens junction
